Flavobacterium_frigidarium_S25_bc21_testmultiplegenomes (TheMEMOLab/SalmonMicrobialGenomeAtlas_SMGA): Streptomycin biosynthesis
Organism: Flavobacterium frigidarium
4 reactions and 6 genes.
The model file names no subsystems; reactions are grouped by the subsystem or pathway that their identifiers have in BiGG, VMH, KEGG or MetaCyc, so a group may be only a fragment of its pathway.

- D-Glucose 1-phosphate + DTTP => Diphosphate + DTDPglucose in the cytosol. dTTP alpha D glucose 1 phosphate thymidylyltransferase (EC 2.7.7.24), encoded by Flavobacterium_frigidarium_S25_bc21__testmultiplegenomes.RAST.CDS.234 or Flavobacterium_frigidarium_S25_bc21__testmultiplegenomes.RAST.CDS.1732 or Flavobacterium_frigidarium_S25_bc21__testmultiplegenomes.RAST.CDS.1068.
- DTDPglucose => H2O + DTDP-4-dehydro-6-deoxy-D-glucose in the cytosol. dTDPglucose 4 6 hydro lyase (EC 4.2.1.46), encoded by Flavobacterium_frigidarium_S25_bc21__testmultiplegenomes.RAST.CDS.1069.
- DTDP-4-dehydro-6-deoxy-D-glucose <=> DTDP-4-dehydro-6-deoxy-L-mannose in the cytosol. dTDP 4 dehydro 6 deoxy D glucose 3 5 epimerase (EC 5.1.3.13), encoded by Flavobacterium_frigidarium_S25_bc21__testmultiplegenomes.RAST.CDS.1071.
- NADP+ + DTDP-L-rhamnose <=> H+ + NADPH + DTDP-4-dehydro-6-deoxy-L-mannose in the cytosol. dTDP 6 deoxy L mannose NADP plus 4 oxidoreductase (EC 1.1.1.133), encoded by Flavobacterium_frigidarium_S25_bc21__testmultiplegenomes.RAST.CDS.1070.